L-tryptophan biosynthesis in Actinopolymorpha rutila

Class: Amino-acid biosynthesis. Proteins placed by automatic annotation (unreviewed entries).

Sub-pathway: L-tryptophan from chorismate
Step 1 of 5: anthranilate synthase (EC 4.1.3.27). Genes: F4554_000200 (A0A852Z6P7), trpE (F4554_002506, A0A852ZDH7)
  chorismate + L-glutamine = anthranilate + pyruvate + L-glutamate + H(+) [RHEA:21732]
Step 2 of 5: anthranilate phosphoribosyltransferase (EC 2.4.2.18). Genes: trpD (F4554_002370, A0A852ZD90)
  N-(5-phospho-beta-D-ribosyl)anthranilate + diphosphate = 5-phospho-alpha-D-ribose 1-diphosphate + anthranilate [RHEA:11768]
Step 4 of 5: indole-3-glycerol-phosphate synthase (EC 4.1.1.48). Genes: trpC (F4554_002517, A0A852ZK26)
  1-(2-carboxyphenylamino)-1-deoxy-D-ribulose 5-phosphate + H(+) = (1S,2R)-1-C-(indol-3-yl)glycerol 3-phosphate + CO2 + H2O [RHEA:23476]
Step 5 of 5: tryptophan synthase (EC 4.2.1.20). Genes: trpA (F4554_002519, A0A852ZA41), trpB (F4554_005392, A0A852ZIH1), trpB (F4554_002518, A0A852ZL04)
  (1S,2R)-1-C-(indol-3-yl)glycerol 3-phosphate + L-serine = D-glyceraldehyde 3-phosphate + L-tryptophan + H2O [RHEA:10532]
